Glycine, serine and threonine metabolism - Pyrgilauda ruficollis (rufous-necked snowfinch)
KEGG pathway pruf00260
Organism: Pyrgilauda ruficollis (rufous-necked snowfinch) (Eukaryotes > Animals > Birds > Passeriformes)
Genes are placed on KEGG's reference pathway by orthology. The organism may not use every step.
Class: Metabolism > Amino acid metabolism

Serine is derived from 3-phospho-D-glycerate, an intermediate of glycolysis, and glycine is derived from serine. Threonine is an essential amino acid, which animals cannot synthesize. In bacteria and plants, threonine is derived from aspartate.

Serine biosynthesis, glycerate-3P => serine (module M00020, complete in this genome)
(1) 3-Phospho-D-glycerate <=> 3-Phosphonooxypyruvate. 3-Phospho-D-glycerate + NAD+ <=> 3-Phosphonooxypyruvate + NADH + H+ (R01513, EC 1.1.1.95). Catalysed by D-3-phosphoglycerate dehydrogenase / 2-oxoglutarate reductase: PHGDH (121359786).
(2) 3-Phosphonooxypyruvate <=> O-Phospho-L-serine. O-Phospho-L-serine + 2-Oxoglutarate <=> 3-Phosphonooxypyruvate + L-Glutamate (R04173, EC 2.6.1.52). Catalysed by phosphoserine aminotransferase: PSAT1 (121351829).
(3) O-Phospho-L-serine => L-Serine. O-Phospho-L-serine + H2O <=> L-Serine + Orthophosphate (R00582, EC 3.1.3.3). Catalysed by phosphoserine phosphatase: PSPH (121361794).

Betaine biosynthesis, choline => betaine (module M00555, complete in this genome)
(1) Choline => Betaine aldehyde. Choline + Acceptor <=> Betaine aldehyde + Reduced acceptor (R01025, EC 1.1.99.1). Catalysed by choline dehydrogenase: CHDH (121352022).
(2) Betaine aldehyde => Betaine. Betaine aldehyde + NAD+ + H2O <=> Betaine + NADH + 2 H+ (R02565, EC 1.2.1.8). Catalysed by aldehyde dehydrogenase family 7 member A1: ALDH7A1 (121362563). Alternatively: Betaine aldehyde + NADP+ + H2O <=> Betaine + NADPH + 2 H+ (R02566, EC 1.2.1.8). Catalysed by aldehyde dehydrogenase family 7 member A1: ALDH7A1.

Glycine cleavage system (module M00621, complete in this genome)
(1) Glycine + Lipoylprotein <=> [Protein]-S8-aminomethyldihydrolipoyllysine + CO2 (R03425, EC 1.4.4.2). Catalysed by glycine cleavage system P protein (glycine dehydrogenase): GLDC (121363642).
(2) [Protein]-S8-aminomethyldihydrolipoyllysine + Tetrahydrofolate <=> Dihydrolipoylprotein + 5,10-Methylenetetrahydrofolate + Ammonia (R04125, EC 2.1.2.10). Catalysed by glycine cleavage system T protein (aminomethyltransferase): AMT (121352689).
(3) Dihydrolipoylprotein => Lipoylprotein. Dihydrolipoylprotein + NAD+ <=> Lipoylprotein + NADH + H+ (R03815, EC 1.8.1.4). Catalysed by dihydrolipoyl dehydrogenase: DLD (121357380).
(4) From the substrate of step 2: Glycine + Tetrahydrofolate => Ammonia + 5,10-Methylenetetrahydrofolate. Glycine + Tetrahydrofolate + NAD+ <=> 5,10-Methylenetetrahydrofolate + Ammonia + CO2 + NADH + H+ (R01221, EC 1.4.1.27). Catalysed by glycine cleavage system P protein (glycine dehydrogenase): GLDC; dihydrolipoyl dehydrogenase: DLD; glycine cleavage system T protein (aminomethyltransferase): AMT; glycine cleavage system H protein: GCSH (121348936).

Betaine metabolism, animals, betaine => glycine (module M00974, complete in this genome)
(1) Betaine => N,N-Dimethylglycine. Betaine + L-Homocysteine <=> N,N-Dimethylglycine + L-Methionine (R02821, EC 2.1.1.5). Catalysed by betaine-homocysteine S-methyltransferase: 121355361.
(2) N,N-Dimethylglycine => Sarcosine. N,N-Dimethylglycine + Tetrahydrofolate + Electron-transferring flavoprotein <=> Sarcosine + 5,10-Methylenetetrahydrofolate + Reduced electron-transferring flavoprotein (R01565, EC 1.5.8.4). Catalysed by dimethylglycine dehydrogenase: DMGDH (121355471).
(3) Sarcosine => Glycine. Sarcosine + Tetrahydrofolate + Electron-transferring flavoprotein <=> Glycine + 5,10-Methylenetetrahydrofolate + Reduced electron-transferring flavoprotein (R00611, EC 1.5.8.3). Catalysed by sarcosine dehydrogenase: SARDH (121362436).

Cysteine biosynthesis, homocysteine + serine => cysteine (module M00338, complete in this genome)
(1) L-Serine + L-Homocysteine => L-Cystathionine. L-Serine + L-Homocysteine <=> L-Cystathionine + H2O (R01290, EC 4.2.1.22). Catalysed by cystathionine beta-synthase: 121364531, 121364565.
(2) L-Cystathionine <=> L-Cysteine. L-Cystathionine + H2O <=> L-Cysteine + Ammonia + 2-Oxobutanoate (R01001, EC 4.4.1.1). Catalysed by cystathionine gamma-lyase: 121355221.

Creatine pathway (module M00047, complete in this genome)
(1) L-Arginine => Guanidinoacetate. L-Arginine + Glycine <=> L-Ornithine + Guanidinoacetate (R00565, EC 2.1.4.1). Catalysed by glycine amidinotransferase: GATM (121354289).
(2) Guanidinoacetate => Creatine. S-Adenosyl-L-methionine + Guanidinoacetate <=> S-Adenosyl-L-homocysteine + Creatine (R01883, EC 2.1.1.2). Catalysed by guanidinoacetate N-methyltransferase: 121355110, GAMT (121361133).
(3) Creatine => Phosphocreatine. ATP + Creatine <=> ADP + Phosphocreatine (R01881, EC 2.7.3.2). Catalysed by creatine kinase: CKMT2 (121351303), CKMT1A (121352223), CKB (121358183), 121359125.
(4) Phosphocreatine => Creatinine. Phosphocreatine <=> Creatinine + Orthophosphate (R07420). Non-enzymatic.

Betaine degradation, bacteria, betaine => pyruvate (module M00975, partly present)
(1) Betaine => N,N-Dimethylglycine. Reaction R13016. No gene is listed for this step.
(2) N,N-Dimethylglycine => Sarcosine. Reaction R01565 (DMGDH), as in step 2 of module M00974.
(3) Sarcosine => Glycine. Sarcosine + H2O + Oxygen <=> Glycine + Formaldehyde + Hydrogen peroxide (R00610, EC 1.5.3.1). Catalysed by sarcosine oxidase / L-pipecolate oxidase: PIPOX (121361688).
(4) Glycine <=> L-Serine. 5,10-Methylenetetrahydrofolate + Glycine + H2O <=> Tetrahydrofolate + L-Serine (R00945, EC 2.1.2.1). Catalysed by glycine hydroxymethyltransferase: SHMT1 (121350771), SHMT2 (121357466).
(5) L-Serine => Pyruvate. L-Serine <=> Pyruvate + Ammonia (R00220, EC 4.3.1.17, 4.3.1.19). Catalysed by threonine dehydratase: 121357379; L-serine/L-threonine ammonia-lyase: SDSL (121364950).

Further reactions
- L-Threonine <=> Glycine. L-Threonine <=> Glycine + Acetaldehyde (R00751, EC 4.1.2.48). Catalysed by threonine aldolase: 121352777.
- Glycine => Glyoxylate. Glycine + H2O + Oxygen <=> Glyoxylate + Ammonia + Hydrogen peroxide (R00366, EC 1.4.3.3). Catalysed by D-amino-acid oxidase: DAO (121364821).
- Glycine <=> Sarcosine. S-Adenosyl-L-methionine + Glycine <=> S-Adenosyl-L-homocysteine + Sarcosine (R00367, EC 2.1.1.20). Catalysed by glycine N-methyltransferase: GNMT (121353917).
- Glycine <=> L-2-Amino-3-oxobutanoic acid. Acetyl-CoA + Glycine <=> CoA + L-2-Amino-3-oxobutanoic acid (R00371, EC 2.3.1.29). Catalysed by glycine C-acetyltransferase: GCAT (121361235).
- Aminoacetone => Methylglyoxal. Aminoacetone + H2O + Oxygen <=> Methylglyoxal + Ammonia + Hydrogen peroxide (R02529, EC 1.4.3.21, 1.4.3.4). Catalysed by monoamine oxidase: 121364527, MAOB (121364554); primary-amine oxidase: 121351145.
- Glycine <=> Glyoxylate. Glycine + 2-Oxoglutarate <=> Glyoxylate + L-Glutamate (R00372, EC 2.6.1.44). Catalysed by alanine-glyoxylate transaminase / (R)-3-amino-2-methylpropionate-pyruvate transaminase: AGXT2 (121365751); alanine-glyoxylate transaminase / serine-glyoxylate transaminase / serine-pyruvate transaminase: AGXT (121364070).
- Glycine => 5-Aminolevulinate. Succinyl-CoA + Glycine <=> 5-Aminolevulinate + CoA + CO2 (R00830, EC 2.3.1.37). Catalysed by 5-aminolevulinate synthase: ALAS1 (121351560), 121365282.
- Glycine <=> L-Allothreonine. L-Allothreonine <=> Glycine + Acetaldehyde (R06171, EC 4.1.2.48). Catalysed by threonine aldolase: 121352777.
- L-Threonine => 2-Oxobutanoate. L-Threonine <=> 2-Oxobutanoate + Ammonia (R00996, EC 4.3.1.19). Catalysed by threonine dehydratase: 121357379; L-serine/L-threonine ammonia-lyase: SDSL.
- L-Threonine => L-2-Amino-3-oxobutanoic acid. L-Threonine + NAD+ <=> L-2-Amino-3-oxobutanoic acid + NADH + H+ (R01465, EC 1.1.1.103). Catalysed by threonine 3-dehydrogenase: 121360797.
- L-Serine <=> Hydroxypyruvate. L-Serine + Pyruvate <=> Hydroxypyruvate + L-Alanine (R00585, EC 2.6.1.51). Catalysed by alanine-glyoxylate transaminase / serine-glyoxylate transaminase / serine-pyruvate transaminase: AGXT.
- L-Serine <=> Glycine. L-Serine + Glyoxylate <=> Hydroxypyruvate + Glycine (R00588, EC 2.6.1.45). Catalysed by alanine-glyoxylate transaminase / serine-glyoxylate transaminase / serine-pyruvate transaminase: AGXT.
- L-Serine <=> D-Serine (R00589, EC 5.1.1.18). Catalysed by serine racemase: SRR (121361584).
- D-Serine <=> Pyruvate. D-Serine <=> Pyruvate + Ammonia (R00221, EC 4.3.1.18). Catalysed by D-serine ammonia-lyase: 121351824.
- L-Serine => L-Cysteine. L-Serine + Hydrogen sulfide <=> L-Cysteine + H2O (R00891, EC 4.2.1.22). Catalysed by cystathionine beta-synthase: 121364531, 121364565.
- D-Glycerate <=> Hydroxypyruvate. D-Glycerate + NAD+ <=> Hydroxypyruvate + NADH + H+ (R01388, EC 1.1.1.81). Catalysed by glyoxylate/hydroxypyruvate reductase: GRHPR (121351313).
- D-Glycerate <=> Hydroxypyruvate. D-Glycerate + NADP+ <=> Hydroxypyruvate + NADPH + H+ (R01392, EC 1.1.1.79, 1.1.1.81). Catalysed by glyoxylate/hydroxypyruvate reductase: GRHPR.
- D-Glycerate => 2-Phospho-D-glycerate. D-Glycerate + ATP <=> 2-Phospho-D-glycerate + ADP (R08572, EC 2.7.1.165). Catalysed by glycerate 2-kinase: GLYCTK (121350004).
- 2-Phospho-D-glycerate <=> 3-Phospho-D-glycerate (R01518, EC 5.4.2.11). Catalysed by 2,3-bisphosphoglycerate-dependent phosphoglycerate mutase: PGAM1 (121350017); bisphosphoglycerate/phosphoglycerate mutase: BPGM (121362704).

Compounds on the reference map, across all species
CO2; Ammonia; Pyruvate; Glycine; Glyoxylate; L-Aspartate; L-Serine; L-Tryptophan; L-Cysteine; Tetrahydrofolate; 2-Oxobutanoate; Choline; 5,10-Methylenetetrahydrofolate; Hydroxypyruvate; L-Threonine; 3-Phospho-D-glycerate; Sarcosine; D-Glycerate; L-Homoserine; Creatine; 5-Aminolevulinate; L-Aspartate 4-semialdehyde; Methylglyoxal; Betaine aldehyde; Guanidinoacetate; 2-Phospho-D-glycerate; Betaine; D-Serine; 1,3-Diaminopropane; O-Phospho-L-serine; N,N-Dimethylglycine; O-Phospho-L-homoserine; [Protein]-S8-aminomethyldihydrolipoyllysine; Aminoacetone; Lipoylprotein; L-Cystathionine; Phosphatidylserine; Dihydrolipoylprotein; 4-Phospho-L-aspartate; (R)-1-Aminopropan-2-ol; 3-Phosphonooxypyruvate; L-2,4-Diaminobutanoate; L-2-Amino-3-oxobutanoic acid; L-Allothreonine; Ectoine; N(gamma)-Acetyldiaminobutyrate; 5-Hydroxyectoine; N(alpha)-Acetyl-L-2,4-diaminobutyrate; (2S,3S)-2-Acetamido-3-hydroxy-4-aminobutyrate; 4-Amino-L-allothreonine

Modules complete in this genome
- Serine biosynthesis, glycerate-3P => serine (M00020)
- Cysteine biosynthesis, homocysteine + serine => cysteine (M00338)
- Creatine pathway (M00047)
- Betaine biosynthesis, choline => betaine (M00555)
- Glycine cleavage system (M00621)
- Betaine metabolism, animals, betaine => glycine (M00974)

Related pathways
- Glycolysis / Gluconeogenesis; Citrate cycle (TCA cycle); Purine metabolism; Alanine, aspartate and glutamate metabolism; Cysteine and methionine metabolism; Valine, leucine and isoleucine biosynthesis; Arginine and proline metabolism; D-Amino acid metabolism; Glycerophospholipid metabolism; Sphingolipid metabolism; Pyruvate metabolism; Glyoxylate and dicarboxylate metabolism; Propanoate metabolism; Porphyrin metabolism; Sulfur metabolism
